One subsystem of EMBL GEMs Aureimonas altamirensis DSM 21988, a genome-scale metabolic model of Aureimonas altamirensis DSM 21988: 3 reactions and 2 genes.
The model file names no subsystems; reactions are grouped by the subsystem or pathway that their identifiers have in BiGG, VMH, KEGG or MetaCyc, so a group may be only a fragment of its pathway.

- Farnesyl diphosphate + 7 Isopentenyl diphosphate → 7 Diphosphate + All trans Decaprenyl diphosphate in the cytosol. Decaprenyl synthase (EC 2.5.1.91), encoded by WP_073469018.1.
- Isopentenyl diphosphate + All trans Decaprenyl diphosphate → Diphosphate + Undecaprenyl diphosphate in the cytosol. Undecaprenyl-diphosphate synthase, encoded by WP_073469018.1.
- 2-C-methyl-D-erythritol 2,4-cyclodiphosphate + H+ → 1-hydroxy-2-methyl-2-(E)-butenyl 4-diphosphate + H2O in the cytosol. 2C-methyl-D-erythritol 2,4 cyclodiphosphate dehydratase, encoded by WP_060608973.1.

Genes: WP_073469018.1, WP_060608973.1

Subsystem: Polyprenyl Metabolism